A KEGG organism pathway
Organism: Legionella spiritensis (Prokaryotes > Bacteria > other Gammaproteobacteria > Legionella)
Projected from a reference pathway through KEGG orthologs, so not all of it need apply to this organism.

## Reaction sequence 1 (genes listed for only part of it)
Step 1: Dimethylallyl diphosphate + Isopentenyl diphosphate => Geranyl diphosphate. Dimethylallyl diphosphate + Isopentenyl diphosphate <=> Diphosphate + Geranyl diphosphate (R01658, EC 2.5.1.1). Catalysed by farnesyl diphosphate synthase: NCTC12082_02733.
Step 2: Geranyl diphosphate + Isopentenyl diphosphate => trans,trans-Farnesyl diphosphate. Geranyl diphosphate + Isopentenyl diphosphate <=> Diphosphate + trans,trans-Farnesyl diphosphate (R02003, EC 2.5.1.10). Catalysed by farnesyl diphosphate synthase: NCTC12082_02733.
Step 3: trans,trans-Farnesyl diphosphate + Isopentenyl diphosphate => Geranylgeranyl diphosphate. Reaction R02061. No gene is listed for this step.

## Reaction sequence 2 (genes listed for only part of it)
Step 1: Acetyl-CoA <=> Acetoacetyl-CoA. 2 Acetyl-CoA <=> CoA + Acetoacetyl-CoA (R00238, EC 2.3.1.9). Catalysed by acetyl-CoA C-acetyltransferase: paaJ (NCTC12082_02859), yfcY (NCTC12082_00256), pcaF (NCTC12082_00374).
Step 2: Acetoacetyl-CoA + Acetyl-CoA => (S)-3-Hydroxy-3-methylglutaryl-CoA. Reaction R01978. No gene is listed for this step.
Step 3: (S)-3-Hydroxy-3-methylglutaryl-CoA => (R)-Mevalonate. Reaction R02082. No gene is listed for this step.
Step 4: (R)-Mevalonate => (R)-5-Phosphomevalonate. ATP + (R)-Mevalonate <=> ADP + (R)-5-Phosphomevalonate (R02245, EC 2.7.1.36). Catalysed by mevalonate kinase: NCTC12082_01459.
Step 5: (R)-5-Phosphomevalonate => (R)-5-Diphosphomevalonate. Reaction R03245. No gene is listed for this step.
Step 6: (R)-5-Diphosphomevalonate => Isopentenyl diphosphate. ATP + (R)-5-Diphosphomevalonate <=> ADP + Orthophosphate + Isopentenyl diphosphate + CO2 (R01121, EC 4.1.1.33). Catalysed by diphosphomevalonate decarboxylase: NCTC12082_01458.
Step 7: Isopentenyl diphosphate <=> Dimethylallyl diphosphate (R01123, EC 5.3.3.2). Catalysed by isopentenyl-diphosphate Delta-isomerase: fni (NCTC12082_01447).

## Further reactions
(S)-3-Hydroxy-3-methylglutaryl-CoA <=> (R)-Mevalonate. (R)-Mevalonate + CoA + 2 NAD+ <=> (S)-3-Hydroxy-3-methylglutaryl-CoA + 2 NADH + 2 H+ (R02081, EC 1.1.1.88). Catalysed by hydroxymethylglutaryl-CoA reductase: mvaA (NCTC12082_01446).
trans-Anhydromevalonate 5-phosphate => Isopentenyl phosphate. trans-Anhydromevalonate 5-phosphate <=> Isopentenyl phosphate + CO2 (R12895, EC 4.1.1.126). Catalysed by flavin prenyltransferase: ubiX (NCTC12082_01765).
trans,trans-Farnesyl diphosphate => di-trans,poly-cis-Undecaprenyl diphosphate. trans,trans-Farnesyl diphosphate + 8 Isopentenyl diphosphate <=> di-trans,poly-cis-Undecaprenyl diphosphate + 8 Diphosphate (R06447, EC 2.5.1.31). Catalysed by undecaprenyl diphosphate synthase: uppS (NCTC12082_02677).
trans,trans-Farnesyl diphosphate => all-trans-Octaprenyl diphosphate. trans,trans-Farnesyl diphosphate + 5 Isopentenyl diphosphate <=> all-trans-Octaprenyl diphosphate + 5 Diphosphate (R09248, EC 2.5.1.90). Catalysed by octaprenyl-diphosphate synthase: ispB (NCTC12082_02702).

The pathway described above: Terpenoid backbone biosynthesis - Legionella spiritensis
KEGG pathway lss00900
Class: Metabolism > Metabolism of terpenoids and polyketides

## Modules complete in this genome
C10-C20 isoprenoid biosynthesis, bacteria (M00364)
